Glycolysis / Gluconeogenesis in Bacillus cihuensis FJAT 14515
Subsystem of EMBL GEMs Bacillus cihuensis FJAT 14515, a genome-scale metabolic model of Bacillus cihuensis FJAT 14515. It holds 17 reactions and 32 genes.
The model file names no subsystems; reactions are grouped by the subsystem or pathway that their identifiers have in BiGG, VMH, KEGG or MetaCyc, so a group may be only a fragment of its pathway.

1. Enolase, EC 4.2.1.11
   D-Glycerate 2-phosphate <=> H2O + Phosphoenolpyruvate  (cytosol)
   Genes: WP_028393608.1

2. Pyruvate kinase, EC 2.7.1.40
   ADP + H+ + Phosphoenolpyruvate => ATP + Pyruvate  (cytosol)
   Genes: WP_028392218.1

3. Pyruvate dehydrogenase, EC 2.3.1.12
   Coenzyme A + Nicotinamide adenine dinucleotide + Pyruvate => Acetyl-CoA + CO2 + Nicotinamide adenine dinucleotide - reduced  (cytosol)
   Genes: (WP_028393006.1 and WP_028393007.1 and WP_028393008.1) or (WP_028393006.1 and WP_028393007.1 and WP_028393008.1 and WP_028393009.1)

4. Glycine-cleavage complex, EC 1.8.1.4
   Nicotinamide adenine dinucleotide + Dihydrolipolprotein => H+ + Nicotinamide adenine dinucleotide - reduced + Lipoylprotein  (cytosol)
   Genes: WP_028389832.1 or WP_028393006.1

5. Phosphoglycerate mutase, EC 5.4.2.12
   D-Glycerate 2-phosphate <=> 3-Phospho-D-glycerate  (cytosol)
   Genes: WP_028390825.1 or WP_028391026.1

6. Fructose-bisphosphate aldolase, EC 4.1.2.13
   D-Fructose 1,6-bisphosphate <=> Dihydroxyacetone phosphate + Glyceraldehyde 3-phosphate  (cytosol)
   Genes: WP_028389907.1 or WP_028391995.1 or WP_028393419.1

7. Triose-phosphate isomerase, EC 5.3.1.1
   Dihydroxyacetone phosphate <=> Glyceraldehyde 3-phosphate  (cytosol)
   Genes: WP_028393606.1

8. Glyceraldehyde-3-phosphate dehydrogenase, EC 1.2.1.59
   Glyceraldehyde 3-phosphate + Nicotinamide adenine dinucleotide + Phosphate <=> 3-Phospho-D-glyceroyl phosphate + H+ + Nicotinamide adenine dinucleotide - reduced  (cytosol)
   Genes: WP_028393604.1

9. Glyceraldehyde-3-phosphate dehydrogenase (NAD(P)+) (phosphorylating), EC 1.2.1.59
   3-Phospho-D-glyceroyl phosphate + H+ + Nicotinamide adenine dinucleotide phosphate - reduced => Glyceraldehyde 3-phosphate + Nicotinamide adenine dinucleotide phosphate + Phosphate  (cytosol)
   Genes: WP_028392197.1

10. Fructose-bisphosphatase, EC 3.1.3.11
   D-Fructose 1,6-bisphosphate + H2O => D-Fructose 6-phosphate + Phosphate  (cytosol)
   Genes: WP_028390354.1 or WP_028391071.1 or WP_028393421.1 or WP_051405089.1

11. Phosphofructokinase, EC 2.7.1.11
   ATP + D-Fructose 6-phosphate => ADP + D-Fructose 1,6-bisphosphate + H+  (cytosol)
   Genes: WP_028392219.1

12. Glucose-6-phosphate isomerase, EC 5.3.1.9
   D-Glucose 6-phosphate <=> D-Fructose 6-phosphate  (cytosol)
   Genes: WP_028391218.1 or WP_028393741.1

13. Glucose-6-phosphate phosphatase, EC 3.1.3.9
   D-Glucose 6-phosphate + H2O => D-Glucose + Phosphate  (cytosol)
   Genes: WP_028391062.1 or WP_028393012.1

14. Hexokinase (D-glucose:ATP), EC 2.7.1.2
   ATP + D-Glucose => ADP + D-Glucose 6-phosphate + H+  (cytosol)
   Genes: WP_028389744.1 or WP_028390139.1 or WP_028390882.1 or WP_034301116.1

15. Glycogen phosphorylase
   Glycogen + Phosphate => D-Glucose 1-phosphate  (cytosol)

16. Glucose-1-phosphate adenylyltransferase, EC 2.7.7.27
   ATP + D-Glucose 1-phosphate + H+ => ADPglucose + Diphosphate  (cytosol)
   Genes: WP_028391295.1 or WP_028391296.1

17. Glycogen synthase (ADPGlc), EC 2.4.1.21
   ADPglucose => ADP + Glycogen + H+  (cytosol)
   Genes: WP_028391294.1 or WP_028391531.1

Genes: WP_028393608.1, WP_028389907.1, WP_028391995.1, WP_028393419.1, WP_028390354.1, WP_028391071.1, WP_028393421.1, WP_051405089.1, WP_028391062.1, WP_028393012.1, WP_028393604.1, WP_028392197.1, WP_028389832.1, WP_028393006.1, WP_028391294.1, WP_028391531.1, WP_028391295.1, WP_028391296.1, WP_028389744.1, WP_028390139.1, WP_028390882.1, WP_034301116.1, WP_028393007.1, WP_028393008.1, WP_028393009.1, WP_028392219.1, WP_028391218.1, WP_028393741.1, WP_028390825.1, WP_028391026.1, WP_028392218.1, WP_028393606.1